Methylglyoxal degradation in Thermothelomyces thermophilus ATCC 42464

Class: Secondary metabolite metabolism. Proteins placed by automatic annotation (unreviewed entries).

Sub-pathway: (R)-lactate from methylglyoxal
Step 1 of 2: lactoylglutathione lyase (EC 4.4.1.5). Genes: MYCTH_2306994 (G2QF35)
  (R)-S-lactoylglutathione = methylglyoxal + glutathione [RHEA:19069]
Step 2 of 2: hydroxyacylglutathione hydrolase (EC 3.1.2.6). Genes: MYCTH_2314544 (G2Q8A6)
  an S-(2-hydroxyacyl)glutathione + H2O = a 2-hydroxy carboxylate + glutathione + H(+) [RHEA:21864]
